# Carbohydrate metabolism > plastidial glycolysis > pyruvate kinase

Organism: Trifolium pratense
Source: MapMan bin assignment (PLAZA 5.0)

Genes assigned to this bin (4):
- TPR.G22811
- TPR.G7745
- TPR.G36692
- TPR.G27538

Identifier: 3.12.8
Parent bin: Carbohydrate metabolism > plastidial glycolysis
